Ectoine biosynthesis in Pseudomonas protegens Pf-5

Class: Amine and polyamine biosynthesis. Proteins placed by automatic annotation (unreviewed entries).

Sub-pathway: L-ectoine from L-aspartate 4-semialdehyde
Step 1 of 3: diaminobutyrate--2-oxoglutarate transaminase (EC 2.6.1.76). Genes: ectB (PFL_4988, Q4K6R6)
  L-2,4-diaminobutanoate + 2-oxoglutarate = L-aspartate 4-semialdehyde + L-glutamate [RHEA:11160]
